Cell wall organisation > pectin > rhamnogalacturonan II > biosynthesis > 1,3-alpha-D-xylosyltransferase
Sequoiadendron giganteum, MapMan bin assignment (PLAZA 5.0)

Identifier: 21.3.3.1.1
Parent bin: Cell wall organisation > pectin > rhamnogalacturonan II > biosynthesis

Genes assigned to this bin (2):
- SEGI_29403
- SEGI_34630
